Organism: Ideonella dechloratans. Proteins placed by automatic annotation (unreviewed entries).

Sub-pathway: (S)-tetrahydrodipicolinate from L-aspartate
Step 1 of 4: aspartate kinase (EC 2.7.2.4). Genes: F7Q92_05090 (A0A643FEI3)
  L-aspartate + ATP = 4-phospho-L-aspartate + ADP [RHEA:23776]
Step 2 of 4: aspartate-semialdehyde dehydrogenase (EC 1.2.1.11). Genes: asd (F7Q92_01655, A0A643FHQ7)
  L-aspartate 4-semialdehyde + phosphate + NADP(+) = 4-phospho-L-aspartate + NADPH + H(+) [RHEA:24284]
Step 3 of 4: 4-hydroxy-tetrahydrodipicolinate synthase (EC 4.3.3.7). Genes: dapA (F7Q92_09510, A0A643FC43)
  L-aspartate 4-semialdehyde + pyruvate = (2S,4S)-4-hydroxy-2,3,4,5-tetrahydrodipicolinate + H2O + H(+) [RHEA:34171]
Step 4 of 4: 4-hydroxy-tetrahydrodipicolinate reductase (EC 1.17.1.8). Genes: dapB (F7Q92_15715, A0A643F8Q8)
  (S)-2,3,4,5-tetrahydrodipicolinate + NADP(+) + H2O = (2S,4S)-4-hydroxy-2,3,4,5-tetrahydrodipicolinate + NADPH + H(+) [RHEA:35331]
  (S)-2,3,4,5-tetrahydrodipicolinate + NAD(+) + H2O = (2S,4S)-4-hydroxy-2,3,4,5-tetrahydrodipicolinate + NADH + H(+) [RHEA:35323]

Sub-pathway: LL-2,6-diaminopimelate from (S)-tetrahydrodipicolinate (succinylase route)
Step 1 of 3: 2,3,4,5-tetrahydropyridine-2,6-dicarboxylate N-succinyltransferase (EC 2.3.1.117). Genes: dapD (F7Q92_16625, A0A643F8H9)
  (S)-2,3,4,5-tetrahydrodipicolinate + succinyl-CoA + H2O = (S)-2-succinylamino-6-oxoheptanedioate + CoA [RHEA:17325]
Step 3 of 3: succinyl-diaminopimelate desuccinylase (EC 3.5.1.18). Genes: dapE (F7Q92_16615, A0A643F874)
  N-succinyl-(2S,6S)-2,6-diaminopimelate + H2O = (2S,6S)-2,6-diaminopimelate + succinate [RHEA:22608]

Sub-pathway: DL-2,6-diaminopimelate from LL-2,6-diaminopimelate
Step 1 of 1: diaminopimelate epimerase (EC 5.1.1.7). Genes: dapF (F7Q92_09855, A0A643FC30)
  (2S,6S)-2,6-diaminopimelate = meso-2,6-diaminopimelate [RHEA:15393]

Sub-pathway: L-lysine from DL-2,6-diaminopimelate
Step 1 of 1: diaminopimelate decarboxylase (EC 4.1.1.20). Genes: lysA (F7Q92_10640, A0A643FBT0)
  meso-2,6-diaminopimelate + H(+) = L-lysine + CO2 [RHEA:15101]

Pathway: L-lysine biosynthesis via DAP pathway (amino-acid biosynthesis) in Ideonella dechloratans.
